Pathway: RNA polymerase - Thauera chlorobenzoica
KEGG pathway tcl03020
Organism: Thauera chlorobenzoica (Prokaryotes > Bacteria > Betaproteobacteria > Thauera)
Genes are placed on KEGG's reference pathway by orthology. The organism may not use every step.
Class: Genetic Information Processing > Transcription

Genes
* Tchl_1744: DNA-directed RNA polymerase beta subunit [K03043; EC 2.7.7.6]
* Tchl_1745: DNA-directed RNA polymerase beta' subunit [K03046; EC 2.7.7.6]
* Tchl_1776: DNA-directed RNA polymerase alpha subunit [K03040; EC 2.7.7.6]
* Tchl_0242: DNA-directed RNA polymerase omega subunit [K03060; EC 2.7.7.6]
